Lipoprotein biosynthesis (signal peptide cleavage) in Methylocystis parvus

Class: Protein modification. Proteins placed by automatic annotation (unreviewed entries).

Other members. Genes: lspA (F7D14_04900, A0A6B8MA41)
